Mevalonate pathway

Organism: Vigna radiata
Source: Plant Reactome R-VRA-1119615; GO: isoprenoid biosynthetic process (GO:0008299)

Inferred computationally, by protein orthology, from the curated rice pathway; names of forms and residue numbers follow that pathway's proteins.

Parent pathway: Secondary metabolism

Steps, following the curated links (steps without a link are placed after those that make their inputs):

(1) Acetyl-CoA C-acetyltransferase
Equation: 2 Ac-CoA => ACA-CoA + CoA-SH
Location: cytosol
Catalysed by: Homologues of acetyl-CoA acetyltransferase (LOC_OS09G07830.1), acetyl-CoA C-acetyltransferase activity (EC 2.3.1.9)
Where:
  Ac-CoA = acetyl-CoA(4-)
  ACA-CoA = acetoacetyl-CoA(4-)
  CoA-SH = coenzyme A(4-)
  Homologues of acetyl-CoA acetyltransferase (LOC_OS09G07830.1) = any of LOC106764727, LOC106769088
Next: step 2

(2) Hydroxymethylglutaryl-CoA synthase
Equation: ACA-CoA + Ac-CoA + H2O => bHMG-CoA + CoA-SH
Location: cytosol
Catalysed by: Homologues of hydroxymethylglutaryl-CoA synthase (LOC_OS03G02710.1), hydroxymethylglutaryl-CoA synthase activity (EC 2.3.3.10)
Where:
  bHMG-CoA = (3S)-3-hydroxy-3-methylglutaryl-CoA(5-)
  Homologues of hydroxymethylglutaryl-CoA synthase (LOC_OS03G02710.1) = any of LOC106777968, LOC106763453, Vradi07g13250
Next: step 3

(3) Hydroxymethylglutaryl-CoA reductase (NADPH)
Equation: bHMG-CoA + 2 NADPH => CoA-SH + 2 NADP+ + (R)-mevalonate
Location: cytosol
Catalysed by: hydroxymethylglutaryl-CoA reductase, hydroxymethylglutaryl-CoA reductase (NADPH) activity (EC 1.1.1.34)
Where:
  (R)-mevalonate = mevalonic acid
  hydroxymethylglutaryl-CoA reductase = any of Homologues of 3-hydroxy-3-methylglutaryl-coenzyme A reductase (LOC_OS08G40180.1), Homologues of 3-hydroxy-3-methylglutaryl-coenzyme A reductase (LOC_OS02G48330.1)
  Homologues of 3-hydroxy-3-methylglutaryl-coenzyme A reductase (LOC_OS08G40180.1) = any of LOC106765004, LOC106769498, LOC106777775, LOC106775852
  Homologues of 3-hydroxy-3-methylglutaryl-coenzyme A reductase (LOC_OS02G48330.1) = any of LOC106765004, LOC106777775
Next: step 4

(4) mevalonate kinase
Equation: (R)-mevalonate + ATP => MVA5P + ADP
Location: cytosol
Catalysed by: LOC106774416, mevalonate kinase activity (EC 2.7.1.36)
Where:
  MVA5P = (R)-5-phosphonatomevalonate(3-)

(5) diphosphomevalonate decarboxylase
Equation: MVA5PP + ATP => Pi + CO2 + ADP + IPPP
Location: cytosol
Catalysed by: Vradi08g21800, diphosphomevalonate decarboxylase activity (EC 4.1.1.33)
Where:
  MVA5PP = (R)-5-diphosphonatomevalonate(4-)
  IPPP = isopentenyl diphosphate(3-)
Leads on, in another pathway, to: Isopentenyl-diphosphate delta-isomerase (in Methylerythritol phosphate pathway)

(6) isopentenyl-diphosphate delta-isomerase
Equation: IPPP => DMAPP
Location: plastid stroma
Catalysed by: LOC106759584, isopentenyl-diphosphate delta-isomerase activity (EC 5.3.3.2)
Where:
  DMAPP = prenyl diphosphate
Follows, from another pathway: 1-hydroxy-2-methyl-2-(E)-butenyl 4-diphosphate+NAD(P)H+H+->delta3-isopentenyl-PP+NAD(P)++H2O (in Methylerythritol phosphate pathway)

Genes (12): LOC106759584, LOC106763453, LOC106764727, LOC106765004, LOC106769088, LOC106769498, LOC106774416, LOC106775852, LOC106777775, LOC106777968, Vradi07g13250, Vradi08g21800